One subsystem of EMBL GEMs Clostridium thermobutyricum DSM 4928, a genome-scale metabolic model of Clostridium thermobutyricum DSM 4928: 3 reactions and 2 genes.
The model file names no subsystems; reactions are grouped by the subsystem or pathway that their identifiers have in BiGG, VMH, KEGG or MetaCyc, so a group may be only a fragment of its pathway.

- FMN + H+ + NADPH => NADP+ + Flavin mononucleotide reduced in the cytosol. FMN reductase  NADPH dependent, encoded by WP_080022181.1.
- 4 H+ [cytosol] + 0.5 O2 [cytosol] + Menaquinol 7 [cytosol] => H2O [cytosol] + 4 H+ [extracellular space] + Menaquinone 7 [cytosol]. Menauinol oxidase  72 protons, no gene assigned.
- H+ + NADH + Menaquinone 7 => NAD+ + Menaquinol 7 in the cytosol. NADH dehydrogenase  Menaquinone 7  no proton, encoded by WP_080023960.1.

Subsystem: Membrane bioenergetics